UMP biosynthesis via salvage pathway in Streptomyces liangshanensis

Class: Pyrimidine metabolism. Proteins placed by automatic annotation (unreviewed entries).

Sub-pathway: UMP from uracil
Step 1 of 1: uracil phosphoribosyltransferase (EC 2.4.2.9). Genes: upp (HA039_17730, A0A6G9H064)
  UMP + diphosphate = 5-phospho-alpha-D-ribose 1-diphosphate + uracil [RHEA:13017]
